Redox homeostasis > low-molecular-weight scavengers > ascorbate biosynthesis > GDP-D-mannose pyrophosphorylase (VTC1)
Chondrus crispus, MapMan bin assignment (Mercator4 X4, Ensembl Plants 39)

Identifier: 10.3.1.3
Parent bin: Redox homeostasis > low-molecular-weight scavengers > ascorbate biosynthesis

Genes assigned to this bin (1):
- CHC_T00009182001 (mannose-1-phosphate guanylyltransferase)
